L-methionine biosynthesis via salvage pathway in Brevibacterium ravenspurgense

Class: Amino-acid biosynthesis. Proteins placed by automatic annotation (unreviewed entries).

Other members. Genes: mtnN (Bravens_00212, A0A150HDL3)
